A KEGG organism pathway
Organism: Orrella marina (Prokaryotes > Bacteria > Betaproteobacteria > Orrella)
Projected from a reference pathway through KEGG orthologs, so not all of it need apply to this organism.

Reaction sequence 1
(1) Acetyl-CoA <=> Acetyl phosphate. Acetyl-CoA + Orthophosphate <=> CoA + Acetyl phosphate (R00230, EC 2.3.1.8). Catalysed by phosphate acetyltransferase: DBV39_08100.
(2) Acetyl phosphate <=> Acetate. ATP + Acetate <=> ADP + Acetyl phosphate (R00315, EC 2.7.2.1). Catalysed by acetate kinase: DBV39_18605.

Reaction sequence 2 (genes listed for only part of it)
(1) Acetyl-CoA => Pyruvate. Reaction R01196 or R10866. No gene is listed for this step.
(2) Pyruvate => Phosphoenolpyruvate. ATP + Pyruvate + H2O <=> AMP + Phosphoenolpyruvate + Orthophosphate (R00199, EC 2.7.9.2). Catalysed by pyruvate, water dikinase: DBV39_05380.
(3) Phosphoenolpyruvate => Oxaloacetate. Orthophosphate + Oxaloacetate <=> H2O + Phosphoenolpyruvate + CO2 (R00345, EC 4.1.1.31). Catalysed by phosphoenolpyruvate carboxylase: DBV39_10220.
(4) Oxaloacetate => (S)-Malate. (S)-Malate + NAD+ <=> Oxaloacetate + NADH + H+ (R00342, EC 1.1.1.37). Catalysed by malate dehydrogenase: DBV39_09140.
(5) (S)-Malate <=> Fumarate. (S)-Malate <=> Fumarate + H2O (R01082, EC 4.2.1.2). Catalysed by fumarate hydratase, class I: DBV39_17750, DBV39_08400; fumarate hydratase, class II: fumC (DBV39_00815).
(6) Fumarate <=> Succinate. Quinone + Succinate <=> Hydroquinone + Fumarate (R02164, EC 1.3.5.1). Catalysed by succinate dehydrogenase flavoprotein subunit: DBV39_09120; succinate dehydrogenase iron-sulfur subunit: sdhB (DBV39_09115); succinate dehydrogenase cytochrome b subunit: sdhC (DBV39_09130); succinate dehydrogenase membrane anchor subunit: sdhD (DBV39_09125).
(7) Succinate => Succinyl-CoA. ATP + Succinate + CoA <=> ADP + Orthophosphate + Succinyl-CoA (R00405, EC 6.2.1.5). Catalysed by succinyl-CoA synthetase alpha subunit: DBV39_03150; succinyl-CoA synthetase beta subunit: DBV39_03145.
(8) Succinyl-CoA => 2-Oxoglutarate. Reaction R01197. No gene is listed for this step.
(9) 2-Oxoglutarate => Isocitrate. Isocitrate + NADP+ <=> 2-Oxoglutarate + CO2 + NADPH + H+ (R00267, EC 1.1.1.42). Catalysed by isocitrate dehydrogenase: DBV39_11070, DBV39_04875.
(10) Isocitrate => cis-Aconitate. Isocitrate <=> cis-Aconitate + H2O (R01900, EC 4.2.1.3). Catalysed by aconitate hydratase: acnA (DBV39_18325), acnA (DBV39_09170); aconitate hydratase 2 / 2-methylisocitrate dehydratase: DBV39_09165.
(11) cis-Aconitate => Citrate. Citrate <=> cis-Aconitate + H2O (R01325, EC 4.2.1.3). Catalysed by aconitate hydratase: acnA; aconitate hydratase 2 / 2-methylisocitrate dehydratase: DBV39_09165.
(12) Citrate => (3S)-Citryl-CoA. Reaction R01322. No gene is listed for this step.
(13) (3S)-Citryl-CoA => Oxaloacetate + Acetyl-CoA. Reaction R00354. No gene is listed for this step.

Further reactions
Acetyl-CoA => Malonyl-CoA. ATP + Acetyl-CoA + HCO3- <=> ADP + Orthophosphate + Malonyl-CoA (R00742, EC 6.4.1.2). Catalysed by acetyl-CoA carboxylase, biotin carboxylase subunit: accC (DBV39_17080); acetyl-CoA carboxylase carboxyl transferase subunit alpha: DBV39_07660; acetyl-CoA carboxylase carboxyl transferase subunit beta: DBV39_08875; acetyl-CoA carboxylase biotin carboxyl carrier protein: DBV39_02910, DBV39_17075.
Acetoacetyl-CoA => Acetyl-CoA. 2 Acetyl-CoA <=> CoA + Acetoacetyl-CoA (R00238, EC 2.3.1.9). Catalysed by acetyl-CoA C-acetyltransferase: DBV39_05170, DBV39_15740, DBV39_03505, DBV39_08500.
10-Formyltetrahydrofolate => 5,10-Methenyltetrahydrofolate. 5,10-Methenyltetrahydrofolate + H2O <=> 10-Formyltetrahydrofolate + H+ (R01655, EC 3.5.4.9). Catalysed by methylenetetrahydrofolate dehydrogenase (NADP+) / methenyltetrahydrofolate cyclohydrolase: DBV39_03435.
5,10-Methenyltetrahydrofolate => 5,10-Methylenetetrahydrofolate. 5,10-Methylenetetrahydrofolate + NADP+ <=> 5,10-Methenyltetrahydrofolate + NADPH (R01220, EC 1.5.1.5). Catalysed by methylenetetrahydrofolate dehydrogenase (NADP+) / methenyltetrahydrofolate cyclohydrolase: DBV39_03435.
5,10-Methylenetetrahydrofolate => 5-Methyltetrahydrofolate. 5-Methyltetrahydrofolate + NAD+ <=> 5,10-Methylenetetrahydrofolate + NADH + H+ (R07168, EC 1.5.1.54). Catalysed by methylenetetrahydrofolate reductase (NADH): metF (DBV39_13495).
Acetate => Acetyl-CoA. ATP + Acetate + CoA <=> AMP + Diphosphate + Acetyl-CoA (R00235, EC 6.2.1.1). Catalysed by acetyl-CoA synthetase: DBV39_03395, DBV39_03430, DBV39_08565, acs (DBV39_08640), DBV39_09355.

This pathway is Carbon fixation pathways in prokaryotes - Orrella marina.
KEGG pathway boz00720
Class: Metabolism > Energy metabolism

Modules complete in this genome
Phosphate acetyltransferase-acetate kinase pathway, acetyl-CoA => acetate (M00579)
